Organism: Novosphingobium flavum. Proteins placed by automatic annotation (unreviewed entries).

Sub-pathway: L-threonine from L-aspartate
Step 1 of 5: aspartate kinase (EC 2.7.2.4). Genes: H7F51_15620 (A0A7X1FV19)
  L-aspartate + ATP = 4-phospho-L-aspartate + ADP [RHEA:23776]
Step 2 of 5: aspartate-semialdehyde dehydrogenase (EC 1.2.1.11). Genes: asd (H7F51_17780, A0A7X1FUS7)
  L-aspartate 4-semialdehyde + phosphate + NADP(+) = 4-phospho-L-aspartate + NADPH + H(+) [RHEA:24284]
Step 4 of 5: homoserine kinase (EC 2.7.1.39). Genes: thrB (H7F51_08670, A0A7X1KLU6)
  L-homoserine + ATP = O-phospho-L-homoserine + ADP + H(+) [RHEA:13985]
Step 5 of 5: threonine synthase (EC 4.2.3.1). Genes: H7F51_09725 (A0A7X1KLP4)
  O-phospho-L-homoserine + H2O = L-threonine + phosphate [RHEA:10840]

Not placed at a step:
Other members. Genes: H7F51_04025 (A0A7X1FPP9)

Pathway: L-threonine biosynthesis (amino-acid biosynthesis) in Novosphingobium flavum.
